A KEGG organism pathway
Organism: Actinoalloteichus hymeniacidonis (Prokaryotes > Bacteria > Actinomycetota > Actinoalloteichus)
Projected from a reference pathway through KEGG orthologs, so not all of it need apply to this organism.

## Reaction sequence 1
1) D-Galactose <=> alpha-D-Galactose (R10619, EC 5.1.3.3). Catalysed by aldose 1-epimerase: TL08_25120.
2) alpha-D-Galactose => alpha-D-Galactose 1-phosphate. ATP + alpha-D-Galactose <=> ADP + alpha-D-Galactose 1-phosphate (R01092, EC 2.7.1.6). Catalysed by galactokinase: TL08_08665.
3) alpha-D-Galactose 1-phosphate + UDP-glucose <=> UDP-alpha-D-galactose + D-Glucose 1-phosphate. UDP-glucose + alpha-D-Galactose 1-phosphate <=> D-Glucose 1-phosphate + UDP-alpha-D-galactose (R00955, EC 2.7.7.12). Catalysed by UDPglucose--hexose-1-phosphate uridylyltransferase: TL08_03225.
4) UDP-alpha-D-galactose <=> UDP-glucose. UDP-glucose <=> UDP-alpha-D-galactose (R00291, EC 5.1.3.2). Catalysed by UDP-glucose 4-epimerase: TL08_00665, TL08_02330, TL08_08660.

## Further reactions
- UDP-alpha-D-galactose <=> UDP-alpha-D-galactofuranose (R00505, EC 5.4.99.9). Catalysed by UDP-galactopyranose mutase: TL08_00700.
- D-Galactonate => 2-Dehydro-3-deoxy-D-galactonate. D-Galactonate <=> 2-Dehydro-3-deoxy-D-galactonate + H2O (R03033, EC 4.2.1.6). Catalysed by galactonate dehydratase: TL08_03925, TL08_12465.
- D-Tagatose 6-phosphate <=> D-Tagatose 1,6-bisphosphate. D-Tagatose 6-phosphate + ATP <=> D-Tagatose 1,6-bisphosphate + ADP (R03236, EC 2.7.1.11). Catalysed by ATP-dependent phosphofructokinase / diphosphate-dependent phosphofructokinase: TL08_21655.
- alpha-D-Glucose <=> alpha-D-Glucose 6-phosphate. ATP + alpha-D-Glucose <=> ADP + alpha-D-Glucose 6-phosphate (R01786, EC 2.7.1.2). Catalysed by glucokinase: TL08_08835, TL08_21680, TL08_26220.
- Galactan => D-Galactose. Galactan + H2O <=> D-Galactose + Galactan (R01105, EC 3.2.1.23). Catalysed by beta-galactosidase: TL08_07610, TL08_15025, TL08_19365, TL08_20775.
- alpha-D-Galactosyl-(1->3)-1D-myo-inositol <=> D-Galactose + myo-Inositol. alpha-D-Galactosyl-(1->3)-1D-myo-inositol + H2O <=> myo-Inositol + D-Galactose (R01194, EC 3.2.1.22). Catalysed by alpha-galactosidase: TL08_15295.
- Raffinose => Sucrose. Raffinose + H2O <=> D-Galactose + Sucrose (R01103, EC 3.2.1.22). Catalysed by alpha-galactosidase: TL08_15295.
- Sucrose => D-Glucose + D-Fructose. Sucrose + H2O <=> D-Fructose + D-Glucose (R00801, EC 3.2.1.20). Catalysed by alpha-glucosidase: TL08_06870, TL08_07855.
- Melibiose => D-Galactose + D-Glucose. Melibiose + H2O <=> D-Galactose + D-Glucose (R01101, EC 3.2.1.22). Catalysed by alpha-galactosidase: TL08_15295.
- Stachyose => D-Galactose + Raffinose. Stachyose + H2O <=> Raffinose + D-Galactose (R03634, EC 3.2.1.22). Catalysed by alpha-galactosidase: TL08_15295.
- D-Gal alpha 1->6D-Gal alpha 1->6D-Glucose => Melibiose + D-Galactose. D-Gal alpha 1->6D-Gal alpha 1->6D-Glucose + H2O <=> D-Galactose + Melibiose (R05549, EC 3.2.1.22). Catalysed by alpha-galactosidase: TL08_15295.
- D-Glucose 1-phosphate <=> UDP-glucose. UTP + D-Glucose 1-phosphate <=> Diphosphate + UDP-glucose (R00289, EC 2.7.7.9). Catalysed by UTP--glucose-1-phosphate uridylyltransferase: TL08_03270.
- 3-beta-D-Galactosyl-sn-glycerol <=> Glycerol + D-Galactose. 3-beta-D-Galactosyl-sn-glycerol + H2O <=> D-Galactose + Glycerol (R01104, EC 3.2.1.22). Catalysed by alpha-galactosidase: TL08_15295.
- Epimelibiose <=> D-Mannose + D-Galactose. Epimelibiose + H2O <=> D-Mannose + D-Galactose (R01329, EC 3.2.1.22). Catalysed by alpha-galactosidase: TL08_15295.
- Melibiitol <=> D-Sorbitol + D-Galactose. Melibiitol + H2O <=> D-Sorbitol + D-Galactose (R02926, EC 3.2.1.22). Catalysed by alpha-galactosidase: TL08_15295.

The pathway described above: Galactose metabolism - Actinoalloteichus hymeniacidonis
KEGG pathway ahm00052
Class: Metabolism > Carbohydrate metabolism

## Modules complete in this genome
- Galactose degradation, Leloir pathway, galactose => alpha-D-glucose-1P (M00632)
- UDP-Gal biosynthesis, Gal => UDP-Gal (M00554)
- UDP-Galf biosynthesis, UDP-Glc => UDP-Galf (M01004)
